1,6-anhydro-N-acetylmuramate degradation in alpha proteobacterium IMCC14465

Class: Amino-sugar metabolism. Proteins placed by automatic annotation (unreviewed entries).

Member: anhydro-N-acetylmuramic acid kinase (EC 2.7.1.170). Genes: anmK (IMCC14465_02130, J9E1M6)
  1,6-anhydro-N-acetyl-beta-muramate + ATP + H2O = N-acetyl-D-muramate 6-phosphate + ADP + H(+) [RHEA:24952]
